Pathway: Nucleotide excision repair - Candidatus Campylobacter infans
KEGG pathway cinf03420
Organism: Candidatus Campylobacter infans (Prokaryotes > Bacteria > Campylobacterota > Campylobacter)
Projected from a reference pathway through KEGG orthologs, so not all of it need apply to this organism.
Class: Genetic Information Processing > Replication and repair

Nucleotide excision repair (NER) is a mechanism to recognize and repair bulky DNA damage caused by compounds, environmental carcinogens, and exposure to UV-light. In humans hereditary defects in the NER pathway are linked to at least three diseases: xeroderma pigmentosum (XP), Cockayne syndrome (CS), and trichothiodystrophy (TTD). The repair of damaged DNA involves at least 30 polypeptides within two different sub-pathways of NER known as transcription-coupled repair (TCR-NER) and global genome repair (GGR-NER). TCR refers to the expedited repair of lesions located in the actively transcribed strand of genes by RNA polymerase II (RNAP II). In GGR-NER the first step of damage recognition involves XPC-hHR23B complex together with XPE complex (in prokaryotes, uvrAB complex). The following steps of GGR-NER and TCR-NER are similar.

## Genes
* mfd (CINF_1019): transcription-repair coupling factor [K03723; EC 5.6.2.4]
* uvrA (CINF_0159): UvrABC nucleotide excision repair complex, subunit UvrA [K03701]
* uvrB (CINF_0880): UvrABC nucleotide excision repair complex, subunit UvrB [K03702]
* uvrC (CINF_0175): UvrABC nucleotide excision repair complex, subunit UvrC [K03703]
* CINF_0523: UvrD/REP family helicase [K03657; EC 5.6.2.4]
* rep (CINF_1154): ATP-dependent DNA helicase [K03657; EC 5.6.2.4]
* ligA (CINF_1160): DNA ligase, NAD-dependent [K01972; EC 6.5.1.2]
